Pathway: Carbon fixation pathways in prokaryotes - Corynebacterium dentalis WGS1543
KEGG pathway cden00720
Organism: Corynebacterium dentalis WGS1543
Genes are placed on KEGG's reference pathway by orthology. The organism may not use every step.
Only part of this genome's gene assignments is listed here.
Class: Metabolism > Energy metabolism

Carbon fixation is an important pathway for autotrophs living in various environments. Plants and cyanobacteria fix CO2 as organic compounds using solar energy mainly by the reductive pentose phosphate cycle (also called Calvin cycle, Calvin-Benson cycle, or Calvin-Benson-Bassham cycle). There are, at least, five additional carbon fixation pathways known to exist in autotrophic bacteria and archaea, which differ in reducing compounds, energy source, and oxygen sensitivity of enzymes. (i) The reductive citric acid cycle (Arnon-Buchanan cycle) is found in microaerophiles and anaerobes, such as green sulfur bacteria. In one complete turn of this cycle, four molecules of CO2 are fixed by the enzymes that are sensitive to oxygen, resulting in the production of one molecule of oxaloacetate, which is itself an intermediate of the cycle. (ii) The reductive acetyl-CoA pathway (Wood-Ljungdahl pathway) is found in strictly anaerobic bacteria and archaea (Proteobacteria, Planctomycetes, Spirochaetes, and Euryarchaeota), some of which are methane-forming. A bifunctional enzyme, carbon monoxide dehydrogenase/acetyl-CoA synthase, catalyzes the reactions from CO2 to CO and from CO2 to a methyl group, and then to generate acetyl-CoA. (iii) The 3-hydroxypropionate bicycle is found in some green non-sulphur bacteria of the family Chloroflexaceae. In one complete turn of this bicycle, three molecules of bicarbonate are converted into one molecule of pyruvate. In addition, this bicycle provides the secondary benefit of useful intermediates for biosynthesis: acetyl-CoA, glyoxylate, and succinyl-CoA. (iv) The hydroxypropionate-hydroxybutyrate cycle is found in aerobic Crenarchaeota, Acidianus, Metallosphaera, and Sulfolobales. Some of the intermediates and the carboxylation reactions are the same as in the 3-hydroxypropionate bicycle. One complete turn of this cycle generates two molecules of acetyl-CoA, one of which is reutilized in the the cycle and the other is removed for cell material biosynthesis. (v) The dicarboxylate-hydroxybutyrate cycle was named after its intermediates: succinate (a kind of dicarboxylate) and hydroxybutyrate. This cycle has been found only in Ignicoccus hospitals, a strictly anaerobic hyperthermophilic archaea. Recent genome study suggests that this cycle may exist in Desulfurococcales (to which Ignicoccus belongs) and Thermoproteales (a taxon close to the origin of archaea). The first half of the cycle, from acetyl-CoA to succinate-CoA, corresponds to the reductive citric acid cycle and the latter half of the cycle, from succinate-CoA to two molecules of acetyl-CoA, corresponds to the hydroxypropionate-hydroxybutyrate cycle.

Reactions:
- Succinate => Succinyl-CoA. ATP + Succinate + CoA <=> ADP + Orthophosphate + Succinyl-CoA (R00405, EC 6.2.1.5). Catalysed by succinyl-CoA synthetase alpha subunit: sucD (ACF3NM_06585).
